# Protein modification > lipidation > glycophosphatidylinositol (GPI) anchor addition > GPI pre-assembly > GPI N-acetylglucosamine transferase complex > component PIG-A

Organism: Arabidopsis thaliana
Source: MapMan bin assignment (PLAZA 5.0)

Genes assigned to this bin (1):
- SETH2 (UDP-Glycosyltransferase superfamily protein)

Identifier: 18.3.4.1.1.1
Parent bin: Protein modification > lipidation > glycophosphatidylinositol (GPI) anchor addition > GPI pre-assembly > GPI N-acetylglucosamine transferase complex
